# Mannose type O-glycan biosynthesis - Bipolaris oryzae
KEGG pathway bor00515
Organism: Bipolaris oryzae (Eukaryotes > Fungi > Ascomycetes > Dothideomycetes)
The steps and any description are KEGG's general ones. This genome's genes are matched to them by orthology.
Class: Metabolism > Glycan biosynthesis and metabolism

Biosynthesis of mammalian O-mannosyl glycans is initiated by the transfer of mannose from mannose-P-Dol to serine or threonine residue, followed by extensions with N-acetylglucosamine (GlcNAc) and galactose (Gal) to generate core M1, M2 and M3 glycans. Core M1 and M2 glycans can then be further attached by fucose residues, sialic acid terminals and sulfatded glucuroinc acid terminals. Core M3 glycan is involved in the synthesis of alpha-dystroglycan, a heavily glycosylated protein found in muscle and brain tissues. Core M3 glycan contains a tandem repeat of ribitol 5-phosphate (Rbo5P) and -alpha3-GlcA-beta3-Xyl- repeating structures. Defects of genes encoding core glycans and modified core M3 glycans are associated with various congenital diseases, such as muscular dystrophies caused by reduced O-mannosylation of alpha-dystroglycan in skeletal muscles.

## Reactions
- Dolichyl phosphate D-mannose + [Protein]-L-serine => (Man)1 (Ser/Thr)1. Dolichyl phosphate D-mannose + [Protein]-L-serine <=> Dolichyl phosphate + G13027 (R07620, EC 2.4.1.109). Catalysed by dolichyl-phosphate-mannose-protein mannosyltransferase: COCMIDRAFT_108440, COCMIDRAFT_7273, COCMIDRAFT_9356.
